Organism: Bifidobacterium pullorum subsp. gallinarum. Proteins placed by automatic annotation (unreviewed entries).

Sub-pathway: L-tryptophan from chorismate
Step 2 of 5: anthranilate phosphoribosyltransferase (EC 2.4.2.18). Genes: trpD (BIGA_0606, A0A087AQX4)
  N-(5-phospho-beta-D-ribosyl)anthranilate + diphosphate = 5-phospho-alpha-D-ribose 1-diphosphate + anthranilate [RHEA:11768]
Step 5 of 5: tryptophan synthase (EC 4.2.1.20). Genes: trpA (BIGA_0177, A0A087ASA6)
  (1S,2R)-1-C-(indol-3-yl)glycerol 3-phosphate + L-serine = D-glyceraldehyde 3-phosphate + L-tryptophan + H2O [RHEA:10532]
Step 5 of 5: tryptophan synthase (EC 4.2.1.20); indole-3-glycerol-phosphate synthase (EC 4.1.1.48). Genes: trpB (BIGA_0178, A0A087ASA7)
  (1S,2R)-1-C-(indol-3-yl)glycerol 3-phosphate + L-serine = D-glyceraldehyde 3-phosphate + L-tryptophan + H2O [RHEA:10532]
  1-(2-carboxyphenylamino)-1-deoxy-D-ribulose 5-phosphate + H(+) = (1S,2R)-1-C-(indol-3-yl)glycerol 3-phosphate + CO2 + H2O [RHEA:23476]

Pathway: L-tryptophan biosynthesis (amino-acid biosynthesis) in Bifidobacterium pullorum subsp. gallinarum.
